UDP-N-acetyl-alpha-D-glucosamine biosynthesis in Fructobacillus durionis

Class: Nucleotide-sugar biosynthesis. Proteins placed by automatic annotation (unreviewed entries).

Sub-pathway: UDP-N-acetyl-alpha-D-glucosamine from N-acetyl-alpha-D-glucosamine 1-phosphate
Step 1 of 1: UDP-N-acetylglucosamine diphosphorylase (EC 2.7.7.23); glucosamine-1-phosphate N-acetyltransferase (EC 2.3.1.157). Genes: glmU (SAMN05660453_0212, A0A1I1E0K5)
  N-acetyl-alpha-D-glucosamine 1-phosphate + UTP + H(+) = UDP-N-acetyl-alpha-D-glucosamine + diphosphate [RHEA:13509]
  alpha-D-glucosamine 1-phosphate + acetyl-CoA = N-acetyl-alpha-D-glucosamine 1-phosphate + CoA + H(+) [RHEA:13725]
